Valine, leucine and isoleucine degradation in Natranaerobius thermophilus JW NM WN LF
Subsystem of EMBL GEMs Natranaerobius thermophilus JW NM WN LF, a genome-scale metabolic model of Natranaerobius thermophilus JW NM WN LF. It holds 3 reactions and 2 genes.
The model file names no subsystems; reactions are grouped by the subsystem or pathway that their identifiers have in BiGG, VMH, KEGG or MetaCyc, so a group may be only a fragment of its pathway.

- H2O + Trans-2-Methylbut-2-enoyl-CoA <-> (S)-3-Hydroxy-2-methylbutyryl-CoA in the cytosol. 2 Methylprop 2 enoyl CoA  2 Methylbut 2 enoyl CoA (EC 4.2.1.17), encoded by WP_012448314.1.
- NAD+ + (S)-3-Hydroxy-2-methylbutyryl-CoA <-> H+ + NADH + 2-Methyl-3-acetoacetyl-CoA in the cytosol. 3 hydroxyacyl CoA dehydrogenase  2 Methylacetoacetyl CoA (EC 1.1.1.35), no gene assigned.
- CoA + 2-Methyl-3-acetoacetyl-CoA -> Acetyl-CoA + Propanoyl-CoA in the cytosol. 2-Methylacetyl-CoA thiolase (EC 2.3.1.9), encoded by WP_012448342.1.